# Neuroactive ligand signaling - Cricetulus griseus (Chinese hamster)
KEGG pathway cge04082
Organism: Cricetulus griseus (Chinese hamster) (Eukaryotes > Animals > Mammals > Rodents)
The steps and any description are KEGG's general ones. This genome's genes are matched to them by orthology.
Class: Environmental Information Processing > Signaling molecules and interaction

Neuroactive ligand signaling is a process where receptors and ligands on the cell membrane initiate intracellular signaling pathways. It plays a crucial role in the development of various brain disorders.

## Interactions and regulation (reference wiring, genes placed by orthology)
* Key: -> activation, -| inhibition, => induced expression, =| repressed expression, --- binding, -+- dissociation, ..> indirect effect, -/- lost interaction, ... state change.
* L-Glutamate is linked to Grm1/100763614 [GRM5], Grm2 group (Grm2, Grm3, Grm4, Grm7, 100768692 [GRM6], 113832815 [GRM8]), Grin3a group (Grin3a, Grin3b, Grin1, Grin2a, Grin2b, Grin2c, Grin2d), Gria1 group (Gria1, Gria2, Gria4, 100770349 [GRIA3]), Grik1 group (Grik1, Grik2, Grik3, Grik4, Grik5) and Slc1a1 group (Slc1a1, Slc1a2, Slc1a3, Slc1a6, Slc1a7) (relation type not given)
* Grm1/100763614 [GRM5] -> Gnaq; Gnas/103158534 [GNAS]
* Gnaq -> Plcb1 group (Plcb1, Plcb3, Plcb2, Plcb4)
* Plcb1 group is linked to Prkca/Prkcb/Prkcg via Diacylglycerol
* Gnas/103158534 [GNAS] -> Adcy1 group (Adcy1, Adcy2, Adcy3, Adcy5, Adcy6, Adcy7, Adcy9, Adcy4, 113837458 [ADCY8])
* Adcy1 group is linked to Prkacb/Prkaca via 3',5'-Cyclic AMP
* Grm2 group -> Gnb5 group (Gnb5, Gnai2, Gnai1, Gnai3, Gnao1, Gnb1, Gnb2, Gnb3, Gng3, Gng4, Gng5, Gng7, Gng10, Gng11, Gngt1, Gngt2, Gng13, Gng2, Gng12, Gng14, Gnb4, 100752390 [GNG5], 103162614 [GNG5], 103163959 [GNG5], 113832276 [GNG5], 100755128 [GNG2], 100769650 [GNG2], 118238929 [GNG2], 113837383 [GNG8])
* Gnb5 group -| Adcy2 group (Adcy1, Adcy2, Adcy3, Adcy5, Adcy6, Adcy7, Adcy9, Adcy4, Gabrr1, Gabrr2, Gabrr3, 113837458 [ADCY8])
* Calcium cation/Sodium cation is linked to Grin3a group (relation type not given)
* Sodium cation is linked to Gria1 group (relation type not given)
* L-Adrenaline/L-Noradrenaline is linked to Adra1d/Adra1b/Adra1a, Adrb2/113834807 [ADRB1], Adra2a/Adra2b/Adra2c and Slc6a2 (relation type not given)
* Adra1d/Adra1b/Adra1a -> Gna11/Gnaq
* Gna11/Gnaq -> Plcb1 group
* Adra2a/Adra2b/Adra2c -> Gnb5 group
* Gnb5 group -| Adcy1 group
* Adrb2/113834807 [ADRB1] -> Gnas/103158534 [GNAS]
* L-Adrenaline/L-Noradrenaline is linked to Slc18a1/Slc18a2 (relation type not given)
* Sodium cation/Calcium cation is linked to Grik1 group (relation type not given)
* L-Glutamate is linked to Slc17a7/Slc17a8/Slc17a6 (relation type not given)
* Histamine is linked to Hrh1, Hrh2 and Hrh3 (relation type not given)
* Hrh3 -> Gnb5 group
* Hrh2 -> Gnas/103158534 [GNAS]
* Hrh1 -> Gna11/Gnaq
* Histamine is linked to Slc18a1/Slc18a2 (relation type not given)
* 4-Aminobutanoate is linked to Gabbr1/Gabbr2, Gabrr1 group (Gabrr1, Gabrr2, Gabrr3, Gabra4, Gabra5, Gabra6, Gabra1, Gabra2, Gabrb1, Gabrd, Gabre, Gabrg1, Gabrg3, Gabrg2, Gabrp, Gabrq, 100754835 [GABRA], 100766244 [GABRB], 100769227 [GABRB]) and Slc6a1 group (Slc6a1, Slc6a11, Slc6a12, Slc6a13) (relation type not given)
* Gabbr1/Gabbr2 -> Gnb5 group
* Glycine is linked to Glra1/Glrb/Glra3 and Slc6a5/Slc6a9 (relation type not given)
* Cl- is linked to Glra1/Glrb/Glra3 (relation type not given)
* 4-Aminobutanoate is linked to Slc32a1 (relation type not given)
* ATP/ADP/UTP is linked to P2ry1 group (P2ry1, P2ry2, P2ry4, P2ry6, P2ry11) (relation type not given)
* P2ry1 group -> Gna11/Gnaq
* ATP is linked to P2ry11 (relation type not given)
* P2ry11 -> Gnas/103158534 [GNAS]
* Acetylcholine is linked to Chrm1/Chrm3/Chrm5, Chrm2/Chrm4 and Chrna3 group (Chrna3, Chrna4, Chrnb2, Chrnb4, Chrna6, 100760319 [CHRNA7]) (relation type not given)
* Chrm2/Chrm4 -> Gnb5 group
* Chrm1/Chrm3/Chrm5 -> Gna11/Gnaq
* Glycine is linked to Slc32a1 (relation type not given)
* ADP/UDP-glucose is linked to P2ry13/P2ry12/P2ry14 (relation type not given)
* P2ry13/P2ry12/P2ry14 -> Gnb5 group
* ATP is linked to P2rx2 group (P2rx2, P2rx1, P2rx3, P2rx5, P2rx6, 100752103 [P2RX4]) (relation type not given)
* ATP is linked to Adora1/Adora3 (relation type not given)
* Adora1/Adora3 -> Gnas/103158534 [GNAS]
* Adenosine is linked to Adora2a/Adora2b (relation type not given)
* Adora2a/Adora2b -> Gnb5 group
* Sodium cation/Calcium cation is linked to P2rx2 group (relation type not given)
* Ache is linked to Chat via Choline
* Chat is linked to Slc18a3 via Acetylcholine
* Sodium cation/Calcium cation is linked to Chrna3 group (relation type not given)
* Pomc -> Mc3r/Mc4r
* Mc3r/Mc4r -> Gnas/103158534 [GNAS]
* ATP is linked to Slc17a9 (relation type not given)
* Dopamine is linked to Drd1, Drd5, Drd2/Drd3/Drd4 and 100774258 [SLC6A3] (relation type not given)
* Drd1 -> Gnaq
* Drd2/Drd3/Drd4 -> Gnb5 group
* Gnb5 group -| Adcy5
* Drd5 -> Gnal/Gnas/103158534 [GNAS]
* Gnal/Gnas/103158534 [GNAS] -> Adcy5
* Adcy5 is linked to Prkacb/Prkaca via 3',5'-Cyclic AMP
* Dopamine is linked to Slc18a1/Slc18a2 (relation type not given)
* Agrp -| Mc3r/Mc4r
* Pomc -> Ogfrl1 group (Ogfrl1, Ogfr, Oprd1, Oprk1, Oprl1, Oprm1, 113837352 [OGFR])
* Ogfrl1 group -> Gnb5 group
* Pdyn -> Ogfrl1 group
* Penk -> Ogfrl1 group
* Pnoc -> Ogfrl1 group
* Tac4/Tac1 -> Tacr1
* Tacr1 -> Gna11/Gnaq
* Serotonin is linked to Htr2a/Htr2c/Htr2b, Htr4/Htr6/Htr7, Htr1b group (Htr1b, Htr1a, Htr1f, Htr1d, Htr5a, 100759887 [HTR5]), Htr3a/Htr3b and Slc6a4 (relation type not given)
* Htr1b group -> Gnb5 group
* Htr4/Htr6/Htr7 -> Gnas/103158534 [GNAS]
* Htr2a/Htr2c/Htr2b -> Gna11/Gnaq
* Tac1 -> Tacr2
* Tacr2 -> Gna11/Gnaq
* Tac3 -> Tacr3
* Tacr3 -> Gna11/Gnaq
* Sodium cation is linked to Htr3a/Htr3b (relation type not given)
* Serotonin is linked to Slc18a1/Slc18a2 (relation type not given)

## Genes
* Chat (100756785): choline O-acetyltransferase [K00623; EC 2.3.1.6]
* Ache (100770679): acetylcholinesterase isoform X2 [K01049; EC 3.1.1.7]
* Prkca (100766006): protein kinase C alpha type isoform X2 [K02677; EC 2.7.11.13]
* Chrm1 (100755522): muscarinic acetylcholine receptor M1 [K04129]
* Chrm2 (100770997): muscarinic acetylcholine receptor M2 [K04130]
* Chrm3 (100753955): muscarinic acetylcholine receptor M3 [K04131]
* Chrm4 (100752496): muscarinic acetylcholine receptor M4 [K04132]
* Chrm5 (100773423): muscarinic acetylcholine receptor M5 [K04133]
* Adra1a (100758859): alpha-1A adrenergic receptor [K04135]
* Adra1b (103160164): alpha-1B adrenergic receptor isoform X2 [K04136]
* Adra1d (100772819): alpha-1D adrenergic receptor isoform X2 [K04137]
* Adra2a (100768369): alpha-2A adrenergic receptor isoform X2 [K04138]
* Adra2b (100757384): alpha-2B adrenergic receptor [K04139]
* Adra2c (103161652): alpha-2C adrenergic receptor isoform X2 [K04140]
* 113834807: beta-1 adrenergic receptor [K04141]
* Adrb2 (100758902): beta-2 adrenergic receptor isoform X2 [K04142]
* Drd1 (100760963): D(1A) dopamine receptor [K04144]
* Drd2 (100751925): D(2) dopamine receptor isoform X1 [K04145]
* Drd3 (100769070): D(3) dopamine receptor isoform X1 [K04146]
* Drd4 (100751093): D(4) dopamine receptor [K04147]
* Hrh1 (100760663): histamine H1 receptor [K04149]
* Hrh2 (100760378): histamine H2 receptor [K04150]
* Hrh3 (100764853): histamine H3 receptor isoform X2 [K04151]
* Htr1b (100689321): 5-hydroxytryptamine receptor 1B [K04153]
* Htr1a (100753851): 5-hydroxytryptamine receptor 1A [K04153]
* Htr1f (100766950): 5-hydroxytryptamine receptor 1F [K04153]
* Htr1d (100767570): 5-hydroxytryptamine receptor 1D [K04153]
* Htr2a (100689471): 5-hydroxytryptamine receptor 2A [K04157]
* Htr2c (100754331): 5-hydroxytryptamine receptor 2C [K04157]
* Htr2b (103161688): 5-hydroxytryptamine receptor 2B [K04157]
* Htr4 (100763863): 5-hydroxytryptamine receptor 4 isoform X2 [K04160]
* 100759887: 5-hydroxytryptamine receptor 5B [K04161]
* Htr5a (100772532): 5-hydroxytryptamine receptor 5A [K04161]
* Htr6 (100752934): 5-hydroxytryptamine receptor 6 isoform X2 [K04162]
* Htr7 (103163243): 5-hydroxytryptamine receptor 7 isoform X4 [K04163]
* Mc3r (100761648): melanocortin receptor 3 [K04201]
* Mc4r (100759720): melanocortin receptor 4 [K04202]
* Oprd1 (100762884): delta-type opioid receptor isoform X2 [K04213]
* Oprk1 (100753654): kappa-type opioid receptor isoform X2 [K04214]
* Oprm1 (100770962): mu-type opioid receptor [K04215]
* Oprl1 (100766638): nociceptin receptor isoform X1 [K04216]
* Tacr1 (118238761): substance-P receptor [K04222]
* Tacr2 (100765124): substance-K receptor [K04223]
* Tacr3 (100751020): neuromedin-K receptor isoform X2 [K04224]
* Adora1 (100751346): adenosine receptor A1 [K04265]
* Adora2a (100762652): adenosine receptor A2a [K04266]
* Adora2b (100759954): adenosine receptor A2b isoform X2 [K04267]
* Adora3 (100755732): adenosine receptor A3 isoform X1 [K04268]
* P2ry2 (100689189): P2Y purinoceptor 2 [K04269]
* P2ry1 (100771693): P2Y purinoceptor 1 [K04270]
* P2ry4 (100769419): P2Y purinoceptor 4 [K04271]
* P2ry6 (100752781): P2Y purinoceptor 6 [K04272]
* P2ry12 (103163423): P2Y purinoceptor 12 [K04298]
* P2ry14 (100769482): P2Y purinoceptor 14 [K04299]
* Prkacb (100767097): cAMP-dependent protein kinase catalytic subunit beta isoform X2 [K04345; EC 2.7.11.11]
* Prkaca (100768997): cAMP-dependent protein kinase catalytic subunit alpha isoform X2 [K04345; EC 2.7.11.11]
* Gng12 (100757536): guanine nucleotide-binding protein G(I)/G(S)/G(O) subunit gamma-12 [K04347]
* Gng14 (107978884): putative guanine nucleotide-binding protein G(I)/G(S)/G(O) subunit gamma-14 [K04347]
* Gnao1 (100689069): guanine nucleotide-binding protein G(o) subunit alpha [K04534]
* Gnb1 (100689442): guanine nucleotide-binding protein G(I)/G(S)/G(T) subunit beta-1 [K04536]
* Gnb2 (100756281): guanine nucleotide-binding protein G(I)/G(S)/G(T) subunit beta-2 isoform X2 [K04537]
* Gnb4 (100757050): guanine nucleotide-binding protein subunit beta-4 [K04538]
* Gnb5 (100764899): guanine nucleotide-binding protein subunit beta-5 [K04539]
* Gng3 (100755432): guanine nucleotide-binding protein G(I)/G(S)/G(O) subunit gamma-3 [K04540]
* Gng4 (100767992): guanine nucleotide-binding protein G(I)/G(S)/G(O) subunit gamma-4 [K04541]
* 100752390: guanine nucleotide-binding protein G(I)/G(S)/G(O) subunit gamma-5-like [K04542]
* Gng5 (100757206): guanine nucleotide-binding protein G(I)/G(S)/G(O) subunit gamma-5 [K04542]
* 103162614: guanine nucleotide-binding protein G(I)/G(S)/G(O) subunit gamma-5 [K04542]
* 103163959: guanine nucleotide-binding protein G(I)/G(S)/G(O) subunit gamma-5-like [K04542]
* 113832276: guanine nucleotide-binding protein G(I)/G(S)/G(O) subunit gamma-5-like [K04542]
* Gng7 (100765832): guanine nucleotide-binding protein G(I)/G(S)/G(O) subunit gamma-7 [K04543]
* 113837383: guanine nucleotide-binding protein G(I)/G(S)/G(O) subunit gamma-8 [K04544]
* Gng10 (100755995): guanine nucleotide-binding protein G(I)/G(S)/G(O) subunit gamma-10 isoform X2 [K04545]
* Gng11 (100761038): guanine nucleotide-binding protein G(I)/G(S)/G(O) subunit gamma-11 [K04546]
* Gng13 (100774382): guanine nucleotide-binding protein G(I)/G(S)/G(O) subunit gamma-13 [K04547]
* Gngt1 (100760746): guanine nucleotide-binding protein G(T) subunit gamma-T1 [K04548]
* Gngt2 (100754408): guanine nucleotide-binding protein G(I)/G(S)/G(O) subunit gamma-T2 [K04549]
* Grm1 (100751598): metabotropic glutamate receptor 1 isoform X2 [K04603]
* 100763614: metabotropic glutamate receptor 5 isoform X2 [K04604]
* Grm2 (100772929): metabotropic glutamate receptor 2 [K04605]
* Grm3 (100760036): metabotropic glutamate receptor 3 [K04606]
* Grm4 (100757229): metabotropic glutamate receptor 4 isoform X1 [K04607]
* 100768692: metabotropic glutamate receptor 6 isoform X2 [K04608]
* Grm7 (100774073): metabotropic glutamate receptor 7 [K04609]
* 113832815: metabotropic glutamate receptor 8 isoform X2 [K04610]
* Gabbr1 (100770643): gamma-aminobutyric acid type B receptor subunit 1 isoform X2 [K04615]
* Gabbr2 (100771574): LOW QUALITY PROTEIN: gamma-aminobutyric acid type B receptor subunit 2 isoform X2 [K04615]
* Gnai2 (100689068): guanine nucleotide-binding protein G(i) subunit alpha-2 [K04630]
* Gnai1 (100689070): guanine nucleotide-binding protein G(i) subunit alpha-1 [K04630]
* Gnai3 (100689072): guanine nucleotide-binding protein G(i) subunit alpha [K04630]
* Gnas (100689067): guanine nucleotide-binding protein G(s) subunit alpha [K04632]
* 103158534: neuroendocrine secretory protein 55 [K04632]
* Gnal (100760304): guanine nucleotide-binding protein G(olf) subunit alpha isoform X2 [K04633]
* Gnaq (100689066): guanine nucleotide-binding protein G(q) subunit alpha [K04634]
* Gna11 (100689065): guanine nucleotide-binding protein subunit alpha-11 [K04635]
* Chrna3 (100763280): neuronal acetylcholine receptor subunit alpha-3 [K04805]
* Chrna4 (100760001): neuronal acetylcholine receptor subunit alpha-4 [K04806]
* Chrna6 (100769172): neuronal acetylcholine receptor subunit alpha-6 isoform X1 [K04808]
* 100760319: neuronal acetylcholine receptor subunit alpha-7 isoform X2 [K04809]
* Chrnb2 (100761068): neuronal acetylcholine receptor subunit beta-2 [K04813]
* Chrnb4 (100763565): neuronal acetylcholine receptor subunit beta-4 [K04815]
* Htr3a (100763929): 5-hydroxytryptamine receptor 3A isoform X2 [K04819]
* Htr3b (100764440): 5-hydroxytryptamine receptor 3B isoform X2 [K04819]
* Slc6a1 (100760370): sodium- and chloride-dependent GABA transporter 1 [K05034]
* Slc6a2 (100773003): sodium-dependent noradrenaline transporter [K05035]
* 100774258: sodium-dependent dopamine transporter isoform X3 [K05036]
* Slc6a4 (100754706): sodium-dependent serotonin transporter [K05037]
* Slc6a5 (100761450): sodium- and chloride-dependent glycine transporter 2 isoform X3 [K05038]
* Slc6a9 (100774471): sodium- and chloride-dependent glycine transporter 1 isoform X1 [K05038]
* Slc6a11 (100752493): sodium- and chloride-dependent GABA transporter 3 isoform X2 [K05044]
* Slc6a12 (100752445): sodium- and chloride-dependent betaine transporter isoform X1 [K05045]
* Slc6a13 (100752749): sodium- and chloride-dependent GABA transporter 2 isoform X1 [K05046]
* 100754835: gamma-aminobutyric acid receptor subunit alpha-3 isoform X2 [K05175]
* Gabra4 (100755113): gamma-aminobutyric acid receptor subunit alpha-4 isoform X4 [K05175]
* Gabra5 (100764074): gamma-aminobutyric acid receptor subunit alpha-5 [K05175]
* Gabra6 (100765459): gamma-aminobutyric acid receptor subunit alpha-6 isoform X1 [K05175]
* Gabra1 (100765947): gamma-aminobutyric acid receptor subunit alpha-1 [K05175]
* Gabra2 (100771532): gamma-aminobutyric acid receptor subunit alpha-2 isoform X2 [K05175]
* Gabrb1 (100754246): gamma-aminobutyric acid receptor subunit beta-1 isoform X1 [K05181]
* 100766244: gamma-aminobutyric acid receptor subunit beta-2 isoform X4 [K05181]
* 100769227: gamma-aminobutyric acid receptor subunit beta-3 isoform X2 [K05181]
* Gabrd (100756568): gamma-aminobutyric acid receptor subunit delta isoform X2 [K05184]
* Gabre (100755410): LOW QUALITY PROTEIN: gamma-aminobutyric acid receptor subunit epsilon isoform X2 [K05185]
* Gabrg1 (100756681): gamma-aminobutyric acid receptor subunit gamma-1 isoform X2 [K05186]
* Gabrg3 (100764373): gamma-aminobutyric acid receptor subunit gamma-3 isoform X2 [K05186]
* Gabrg2 (100768164): gamma-aminobutyric acid receptor subunit gamma-2 isoform X2 [K05186]
* Gabrp (100766614): gamma-aminobutyric acid receptor subunit pi isoform X2 [K05189]
* Gabrr1 (100769153): gamma-aminobutyric acid receptor subunit rho-1 isoform X2 [K05190]
* Gabrr2 (100769438): gamma-aminobutyric acid receptor subunit rho-2 [K05190]
* Gabrr3 (100773638): gamma-aminobutyric acid receptor subunit rho-3 isoform X2 [K05190]
* Gabrq (100767917): gamma-aminobutyric acid receptor subunit theta isoform X2 [K05192]
* Glra1 (100761438): glycine receptor subunit alpha-1 isoform X1 [K05193]
* Glra3 (100758207): glycine receptor subunit alpha-3 isoform X2 [K05195]
* Glrb (100764841): glycine receptor subunit beta isoform X1 [K05196]
* Gria1 (100769392): glutamate receptor 1 isoform X2 [K05197]
* Gria2 (100764344): glutamate receptor 2 isoform X2 [K05198]
* 100770349: glutamate receptor 3 isoform X2 [K05199]
* Gria4 (100755681): glutamate receptor 4 isoform X1 [K05200]
* Grik1 (100770303): glutamate receptor ionotropic, kainate 1 isoform X5 [K05201]
* Grik2 (100754248): glutamate receptor ionotropic, kainate 2 isoform X2 [K05202]
* Grik3 (100755668): glutamate receptor ionotropic, kainate 3 isoform X2 [K05203]
* Grik4 (100767895): glutamate receptor ionotropic, kainate 4 isoform X2 [K05204]
* Grik5 (100757915): glutamate receptor ionotropic, kainate 5 isoform X2 [K05205]
* Grin1 (100770880): glutamate receptor ionotropic, NMDA 1 isoform X1 [K05208]
* Grin2a (100764315): glutamate receptor ionotropic, NMDA 2A isoform X1 [K05209]
* Grin2b (118239276): glutamate receptor ionotropic, NMDA 2B [K05210]
* Grin2c (100758804): glutamate receptor ionotropic, NMDA 2C isoform X3 [K05211]
* Grin2d (100750615): LOW QUALITY PROTEIN: glutamate receptor ionotropic, NMDA 2D isoform X2 [K05212]
* Grin3a (100758947): glutamate receptor ionotropic, NMDA 3A isoform X2 [K05213]
* Grin3b (100753630): glutamate receptor ionotropic, NMDA 3B isoform X2 [K05214]
* P2rx1 (100756069): P2X purinoceptor 1 isoform X2 [K05215]
* P2rx2 (100770815): P2X purinoceptor 2 isoform X2 [K05216]
* P2rx3 (100758483): P2X purinoceptor 3 isoform X1 [K05217]
* 100752103: P2X purinoceptor 7 isoform X2 [K05218]
* P2rx5 (100772284): P2X purinoceptor 5 isoform X2 [K05219]
* P2rx6 (100757216): P2X purinoceptor 6 [K05221]
* Pomc (100756311): pro-opiomelanocortin isoform X2 [K05228]
* Agrp (100762653): agouti-related protein isoform X1 [K05231]
* Tac1 (100760914): protachykinin-1 isoform X1 [K05239]
* Tac3 (100762356): tachykinin-3 [K05240]
* Tac4 (100761569): tachykinin-4 isoform X2 [K05241]
* Slc1a1 (100760895): excitatory amino acid transporter 3 isoform X2 [K05612]
* Slc1a2 (100752285): excitatory amino acid transporter 2 [K05613]
* Slc1a3 (100689464): excitatory amino acid transporter 1 [K05614]
* Slc1a6 (100770833): excitatory amino acid transporter 4 [K05617]
* Slc1a7 (100767052): excitatory amino acid transporter 5 [K05618]
* Drd5 (100752680): D(1B) dopamine receptor isoform X2 [K05840]
* Plcb1 (100751979): 1-phosphatidylinositol 4,5-bisphosphate phosphodiesterase beta-1 isoform X2 [K05858; EC 3.1.4.11]
* Plcb3 (100760134): 1-phosphatidylinositol 4,5-bisphosphate phosphodiesterase beta-3 isoform X2 [K05858; EC 3.1.4.11]
* Plcb2 (100760731): 1-phosphatidylinositol 4,5-bisphosphate phosphodiesterase beta-2 [K05858; EC 3.1.4.11]
* Plcb4 (100770957): 1-phosphatidylinositol 4,5-bisphosphate phosphodiesterase beta-4 isoform X1 [K05858; EC 3.1.4.11]
* Gnb3 (100756790): guanine nucleotide-binding protein G(I)/G(S)/G(T) subunit beta-3 isoform X1 [K07825]
* 100755128: guanine nucleotide-binding protein G(I)/G(S)/G(O) subunit gamma-2 [K07826]
* Gng2 (100768753): guanine nucleotide-binding protein G(I)/G(S)/G(O) subunit gamma-2 [K07826]
* 100769650: guanine nucleotide-binding protein G(I)/G(S)/G(O) subunit gamma-2 [K07826]
* 118238929: guanine nucleotide-binding protein G(I)/G(S)/G(O) subunit gamma-2-like [K07826]
* Adcy1 (100764561): adenylate cyclase type 1 [K08041; EC 4.6.1.1]
* Adcy2 (100773811): adenylate cyclase type 2 isoform X2 [K08042; EC 4.6.1.1]
* Adcy3 (100770498): adenylate cyclase type 3 [K08043; EC 4.6.1.1]
* Adcy4 (100768998): adenylate cyclase type 4 [K08044; EC 4.6.1.1]
* Adcy5 (100765958): LOW QUALITY PROTEIN: adenylate cyclase type 5 isoform X2 [K08045; EC 4.6.1.1]
* Adcy6 (100768368): adenylate cyclase type 6 isoform X1 [K08046; EC 4.6.1.1]
* Adcy7 (100756132): adenylate cyclase type 7 isoform X1 [K08047; EC 4.6.1.1]
* 113837458: adenylate cyclase type 8 isoform X1 [K08048; EC 4.6.1.1]
* Adcy9 (100751372): adenylate cyclase type 9 isoform X1 [K08049; EC 4.6.1.1]
* Slc18a1 (100755842): chromaffin granule amine transporter isoform X1 [K08155]
* Slc18a2 (100774860): synaptic vesicular amine transporter isoform X2 [K08155]
* P2ry11 (113835257): P2Y purinoceptor 11 [K08387]
* P2ry13 (100769767): P2Y purinoceptor 13 [K08388]
* Slc17a7 (100756172): vesicular glutamate transporter 1 isoform X2 [K12302]
* Slc17a8 (100763319): vesicular glutamate transporter 3 isoform X1 [K12302]
* Slc17a6 (100773912): vesicular glutamate transporter 2 isoform X1 [K12302]
* Slc17a9 (100758178): solute carrier family 17 member 9 [K12303]
* Slc5a7 (100764885): high affinity choline transporter 1 [K14387]
* Slc18a3 (100770013): vesicular acetylcholine transporter [K14636]
* Slc32a1 (100760747): vesicular inhibitory amino acid transporter [K15015]
* Pdyn (100750894): proenkephalin-B [K15840]
* Penk (100774423): proenkephalin-A isoform X2 [K18832]
* Prkcb (100760922): protein kinase C beta type isoform X2 [K19662; EC 2.7.11.13]
* Prkcg (100762950): protein kinase C gamma type isoform X2 [K19663; EC 2.7.11.13]
* Pnoc (100772011): prepronociceptin [K25696]
* Ogfrl1 (100757269): opioid growth factor receptor-like protein 1 isoform X2 [K27951]
* Ogfr (100765720): opioid growth factor receptor isoform X2 [K27951]
* 113837352: LOW QUALITY PROTEIN: opioid growth factor receptor-like [K27951]
